Organism: Oleidesulfovibrio alaskensis G20. Proteins placed by automatic annotation (unreviewed entries).

Sub-pathway: L-proline from L-glutamate 5-semialdehyde
Step 1 of 1: pyrroline-5-carboxylate reductase (EC 1.5.1.2). Genes: proC (Dde_1440, Q312A7)
  L-proline + NAD(+) = (S)-1-pyrroline-5-carboxylate + NADH + 2 H(+) [RHEA:14105]
  L-proline + NADP(+) = (S)-1-pyrroline-5-carboxylate + NADPH + 2 H(+) [RHEA:14109]

Pathway: L-proline biosynthesis (amino-acid biosynthesis) in Oleidesulfovibrio alaskensis G20.
